A KEGG organism pathway
Organism: Candidatus Phytoplasma asiaticum (Prokaryotes > Bacteria > Mycoplasmatota > Phytoplasma)
Projected from a reference pathway through KEGG orthologs, so not all of it need apply to this organism.
Only part of this genome's gene assignments is listed here.

## Reactions
* Pyruvate + Thiamin diphosphate => 2-(alpha-Hydroxyethyl)thiamine diphosphate. Pyruvate + Thiamin diphosphate <=> 2-(alpha-Hydroxyethyl)thiamine diphosphate + CO2 (R00014, EC 1.2.4.1). Catalysed by pyruvate dehydrogenase E1 component subunit alpha: pdhA (H7686_0002290); pyruvate dehydrogenase E1 component subunit beta: H7686_0002285.
* 2-(alpha-Hydroxyethyl)thiamine diphosphate + Enzyme N6-(lipoyl)lysine <=> [Dihydrolipoyllysine-residue acetyltransferase] S-acetyldihydrolipoyllysine + Thiamin diphosphate (R03270, EC 1.2.4.1). Catalysed by pyruvate dehydrogenase E1 component subunit alpha: pdhA; pyruvate dehydrogenase E1 component subunit beta: H7686_0002285.
* Enzyme N6-(dihydrolipoyl)lysine <=> Enzyme N6-(lipoyl)lysine. Enzyme N6-(dihydrolipoyl)lysine + NAD+ <=> Enzyme N6-(lipoyl)lysine + NADH + H+ (R07618, EC 1.8.1.4). Catalysed by dihydrolipoyl dehydrogenase: lpdA (H7686_0002255).
* Acetyl-CoA <=> Acetyl phosphate. Acetyl-CoA + Orthophosphate <=> CoA + Acetyl phosphate (R00230, EC 2.3.1.8). Catalysed by putative phosphotransacetylase: pduL (H7686_0002550).
* Phosphoenolpyruvate => Pyruvate. ATP + Pyruvate <=> ADP + Phosphoenolpyruvate (R00200, EC 2.7.1.40). Catalysed by pyruvate kinase: pyk (H7686_0002295).
* Phosphoenolpyruvate => Pyruvate. Nucleoside triphosphate + Pyruvate <=> NDP + Phosphoenolpyruvate (R02320, EC 2.7.1.40). Catalysed by pyruvate kinase: pyk.

The pathway described above: Pyruvate metabolism - Candidatus Phytoplasma asiaticum
KEGG pathway pphy00620
Class: Metabolism > Carbohydrate metabolism

## Modules complete in this genome
* Phosphate acetyltransferase-acetate kinase pathway, acetyl-CoA => acetate (M00579)
